One subsystem of 16bestgem Heterosigma akashiwo, a genome-scale metabolic model of Heterosigma akashiwo: 4 reactions and 33 genes.

1. glycerophosphorylethanolamine phosphodiesterase
   sn-glycero-3-phosphoethanolamine + H2O => sn-glycerol 3-phosphate + ethanolamine + H+  (cytosol)
   Genes: (H_akashiwo_Contig265_26_1 and H_akashiwo_Contig208_7_1) or (H_akashiwo_Contig265_26_1) or (H_akashiwo_Contig173_36_1)

2. RXN-15035
   1-(oleoyl)-sn-glycero-3-phosphoethanolamine + H2O => sn-glycero-3-phosphoethanolamine + oleate + H+  (cytosol)
   Genes: (H_akashiwo_Contig1657_2_1 and H_akashiwo_Contig1657_1_1) or (H_akashiwo_Contig2152_4_1) or (H_akashiwo_Contig1_242_1) or (H_akashiwo_Contig1191_5_1 and H_akashiwo_Contig853_5_1) or (H_akashiwo_Contig501_6_1) or (H_akashiwo_Contig310_2_1) or (H_akashiwo_Contig32_46_1) or (H_akashiwo_Contig652_2_1) or (H_akashiwo_Contig381_9_1) or (H_akashiwo_Contig1191_5_1 and H_akashiwo_Contig2152_4_1 and H_akashiwo_Contig853_5_1) or (H_akashiwo_Contig232_10_1) or (H_akashiwo_Contig1427_2_1) or (H_akashiwo_Contig2440_1_1)

3. RXN-15036
   oleoyl-CoA + 1-(oleoyl)-sn-glycero-3-phosphoethanolamine <=> 1-18:1-2-18:1-phosphatidylethanolamine + CoA  (cytosol)
   Genes: (H_akashiwo_Contig294_5_1 and H_akashiwo_Contig283_12_1) or (H_akashiwo_Contig193_19_1 and H_akashiwo_Contig242_1_1) or (H_akashiwo_Contig3557_1_1) or (H_akashiwo_Contig1259_5_1 and H_akashiwo_Contig2260_3_1) or (H_akashiwo_Contig1789_6_1) or (H_akashiwo_Contig5_69_1) or (H_akashiwo_Contig10_1_1)

4. phospholipase A2
   1-18:1-2-18:1-phosphatidylethanolamine + H2O => 1-(oleoyl)-sn-glycero-3-phosphoethanolamine + oleate + H+  (cytosol)
   Genes: (H_akashiwo_Contig17_33_1 and H_akashiwo_Contig17_35_1) or (H_akashiwo_Contig652_1_1) or (H_akashiwo_Contig652_2_1) or (H_akashiwo_Contig1_242_1) or (H_akashiwo_Contig17_33_1) or (H_akashiwo_Contig564_11_1) or (H_akashiwo_Contig210_11_1 and H_akashiwo_Contig210_10_1) or (H_akashiwo_Contig17_35_1)

Genes: H_akashiwo_Contig265_26_1, H_akashiwo_Contig208_7_1, H_akashiwo_Contig173_36_1, H_akashiwo_Contig1657_2_1, H_akashiwo_Contig1657_1_1, H_akashiwo_Contig2152_4_1, H_akashiwo_Contig1_242_1, H_akashiwo_Contig1191_5_1, H_akashiwo_Contig853_5_1, H_akashiwo_Contig501_6_1, H_akashiwo_Contig310_2_1, H_akashiwo_Contig32_46_1, H_akashiwo_Contig652_2_1, H_akashiwo_Contig381_9_1, H_akashiwo_Contig232_10_1, H_akashiwo_Contig1427_2_1, H_akashiwo_Contig2440_1_1, H_akashiwo_Contig294_5_1, H_akashiwo_Contig283_12_1, H_akashiwo_Contig193_19_1, H_akashiwo_Contig242_1_1, H_akashiwo_Contig3557_1_1, H_akashiwo_Contig1259_5_1, H_akashiwo_Contig2260_3_1, H_akashiwo_Contig1789_6_1, H_akashiwo_Contig5_69_1, H_akashiwo_Contig10_1_1, H_akashiwo_Contig17_33_1, H_akashiwo_Contig17_35_1, H_akashiwo_Contig652_1_1, H_akashiwo_Contig564_11_1, H_akashiwo_Contig210_11_1, H_akashiwo_Contig210_10_1

Subsystem: phospholipid remodeling (phosphatidylethanolamine, yeast)